A KEGG organism pathway
Organism: Salisediminibacterium beveridgei (Prokaryotes > Bacteria > Bacilli > Salisediminibacterium)
Projected from a reference pathway through KEGG orthologs, so not all of it need apply to this organism.

[Genes]
  bgaM (BBEV_2910): Beta-galactosidase [K01190; EC 3.2.1.23]
  BBEV_3184: Glycoside Hydrolase Family [K12373; EC 3.2.1.52]

The pathway described above: Other glycan degradation - Salisediminibacterium beveridgei
KEGG pathway bbev00511
Class: Metabolism > Glycan biosynthesis and metabolism
